Sulfur metabolism in Shimia haliotis DSM 28453
Subsystem of EMBL GEMs Shimia haliotis DSM 28453, a genome-scale metabolic model of Shimia haliotis DSM 28453. It holds 3 reactions and 2 genes.
The model file names no subsystems; reactions are grouped by the subsystem or pathway that their identifiers have in BiGG, VMH, KEGG or MetaCyc, so a group may be only a fragment of its pathway.

1. Adenosine 5'-phosphosulfate reductase; (APSR), EC 1.8.4.10
   Adenosine 5'-phosphosulfate + Reduced thioredoxin -> AMP + 2 H+ + Sulfite + Oxidized thioredoxin  (cytosol)
   Genes: WP_093319549.1

2. FMNH2 dependent monooxygenase (FDMOtau)
   Reduced FMN + O2 + Taurine -> Aminoacetaldehyde + FMN + H+ + H2O + Sulfite  (cytosol)

3. Aminoacetaldehyde oxidation (ALDD31)
   Aminoacetaldehyde + H2O + NAD+ -> Glycine + 2 H+ + NADH  (cytosol)
   Genes: WP_093323192.1